Protein biosynthesis > organelle translation machineries > translation initiation > IF-3 initiation factor
Ostreococcus lucimarinus, MapMan bin assignment (Mercator4 X4, Ensembl Plants 39)

Identifier: 17.6.3.4
Parent bin: Protein biosynthesis > organelle translation machineries > translation initiation

Genes assigned to this bin (2):
- OSTLU_34503 (predicted protein)
- OSTLU_94783 (predicted protein)
